L-cysteine biosynthesis in Sphingobium chlorophenolicum L-1

Class: Amino-acid biosynthesis. Proteins placed by automatic annotation (unreviewed entries).

Sub-pathway: L-cysteine from L-serine
Step 2 of 2: cysteine synthase (EC 2.5.1.47). Genes: Sphch_3515 (F6F3U4)
  O-acetyl-L-serine + hydrogen sulfide = L-cysteine + acetate [RHEA:14829]
